Protein modification > glycosylation > O-linked glycosylation > serine/threonine O-linked glycosylation > O-fucosyltransferase *(SPY)
Solanum tuberosum, MapMan bin assignment (Mercator4 v7, UniTato)

Identifier: 18.1.2.2.1
Parent bin: Protein modification > glycosylation > O-linked glycosylation > serine/threonine O-linked glycosylation

Genes assigned to this bin (1):
- Soltu.DM.09G002800
